Molybdopterin biosynthesis in Shinella zoogloeoides

Class: Cofactor biosynthesis. Proteins placed by automatic annotation (unreviewed entries).

Member: molybdopterin synthase (EC 2.8.1.12). Genes: GR156_04250 (A0A6N8T954)
  2 [molybdopterin-synthase sulfur-carrier protein]-C-terminal-Gly-aminoethanethioate + cyclic pyranopterin phosphate + H2O = molybdopterin + 2 [molybdopterin-synthase sulfur-carrier protein]-C-terminal Gly-Gly + 2 H(+) [RHEA:26333]
Member: molybdopterin molybdotransferase (EC 2.10.1.1). Genes: GR156_00310 (A0A6N8T6W0)
  adenylyl-molybdopterin + molybdate = Mo-molybdopterin + AMP + H(+) [RHEA:35047]
Member: GTP 3',8-cyclase (EC 4.1.99.22). Genes: moaA (GR156_01625, A0A6N8TD16)
  GTP + AH2 + S-adenosyl-L-methionine = (8S)-3',8-cyclo-7,8-dihydroguanosine 5'-triphosphate + 5'-deoxyadenosine + L-methionine + A + H(+) [RHEA:49576]
Member: cyclic pyranopterin monophosphate synthase (EC 4.6.1.17). Genes: moaC (GR156_00315, A0A6N8TCB3)
  (8S)-3',8-cyclo-7,8-dihydroguanosine 5'-triphosphate = cyclic pyranopterin phosphate + diphosphate [RHEA:49580]
Other members. Genes: moaB (GR156_06910, A0A6N8TFP4)
